STK24
Organism: Homo sapiens
Evidence: text mining, prediction, high-throughput screens or automatic expansion of pathway diagrams; not curated as such by hand
Identifier: Q9Y6E0
Protein name: Serine/threonine-protein kinase 24

Text-mined or predicted regulation:
Transcription factors without a cited paper, each regulates transcription of STK24: ARID2, ATF2, ATF7, BATF, BCL11A, BCL6, BHLHE40, CREM, EBF1, ESR2, FLI1, FOXP1, GATA6, GRHL2, IRF4, JUNB, KLF4, KLF6, LYL1, MAF, MAX, MEF2A, MEF2C, NFE2, NFIC, NFKB2, PAX5, PGR, POU2F2, PROX1, RBPJ, RELA, RELB, RUNX3, SIX2, SMAD3, SRF, STAT5B, TBP, TBX21, TCF12, TCF3, TERF2, TFAP4, VDR, YY1, ZC3H8, ZNF207 [ReMap, DoRothEA confidence D]; CEBPA, CTCF, E2F4, EGR1, ESR1, ETS1, FOS, FOXA1, GATA2, GATA3, MITF, PRDM14, RUNX1, SPI1, STAT1, TAL1, TFAP2C [PAZAR, DoRothEA confidence D]; E2F1 [ENCODE-proximal]; ELF1, NFKB1 [ARACNe-GTEx, ReMap, DoRothEA confidence C]; HNF4A [HOCOMOCO, JASPAR, PAZAR, ReMap, DoRothEA confidence B]; HNF4G [HOCOMOCO, JASPAR, ReMap, DoRothEA confidence C]
Phosphorylation at Thr182 by STK24 [RLIMS-P; PMID 21985334]